A KEGG organism pathway
Organism: Perognathus longimembris pacificus (Pacific pocket mouse) (Eukaryotes > Animals > Mammals > Rodents)
Projected from a reference pathway through KEGG orthologs, so not all of it need apply to this organism.

## Interactions and regulation (reference wiring, genes placed by orthology)
* Clta/Cltb/Cltc binds Ap2a1 group (Ap2a1, Ap2a2, Ap2b1, Ap2m1, Ap2s1, 125359760 [AP2M1]).
* Rab3a binds Rims1.
* Stxbp1 binds Stx1a group (Stx1a, Stx1b, Stx2, Stx3).
* Stx1a group binds Snap25.
* Vamp2 binds Stx1a group.
* Calcium cation binds Syt1.
* Stx1a group binds Vamp2.

## Genes
* Ap2a1 (125338588): AP-2 complex subunit alpha-1 [K11824]
* Slc17a7 (125338617): vesicular glutamate transporter 1 isoform X1 [K12302]
* Ap2s1 (125338766): AP-2 complex subunit sigma [K11827]
* Slc18a1 (125339504): chromaffin granule amine transporter [K08155]
* Atp6v1b2 (125339695): V-type proton ATPase subunit B, brain isoform [K02147]
* Slc6a7 (125340007): LOW QUALITY PROTEIN: sodium-dependent proline transporter [K05040]
* Atp6v0c (125340321): V-type proton ATPase 16 kDa proteolipid subunit c [K02155]
* Stx1b (125340336): syntaxin-1B isoform X1 [K08486]
* Unc13c (125340860): protein unc-13 homolog C [K15293]
* Clta (125341484): clathrin light chain A [K04644]
* Cplx2 (125342146): complexin-2 [K15294]
* Cltb (125342183): clathrin light chain B [K04645]
* Atp6v0e1 (125342226): V-type proton ATPase subunit e 1 isoform X1 [K02153]
* Atp6v1e1 (125342719): V-type proton ATPase subunit E 1 [K02150]
* Slc6a13 (125342890): LOW QUALITY PROTEIN: sodium- and chloride-dependent GABA transporter 2 [K05046]
* 125343520: V-type H+-transporting ATPase subunit d [K02146]
* Slc18a3 (125345044): vesicular acetylcholine transporter [K14636]
* Slc18a2 (125346013): synaptic vesicular amine transporter [K08155]
* Atp6v1g1 (125347058): V-type proton ATPase subunit G 1 [K02152]
* Atp6v1f (125347115): V-type proton ATPase subunit F [K02151]
* Atp6v0a4 (125347191): V-type proton ATPase 116 kDa subunit a 4 [K02154]
* Atp6v0e2 (125347303): V-type proton ATPase subunit e 2 [K02153]
* Unc13a (125347960): protein unc-13 homolog A isoform X1 [K15293]
* Dnm2 (125348724): dynamin-2 isoform X1 [K23484; EC 3.6.5.5]
* Cacna1a (125348843): voltage-dependent P/Q-type calcium channel subunit alpha-1A [K04344]
* Slc1a6 (125348865): excitatory amino acid transporter 4 isoform X1 [K05617]
* Rab3a (125348918): ras-related protein Rab-3A [K07882]
* Atp6v0a2 (125349200): V-type proton ATPase 116 kDa subunit a 2 [K02154]
* Stx2 (125349227): syntaxin-2 isoform X1 [K08486]
* Stxbp1 (125349296): syntaxin-binding protein 1 isoform X1 [K15292]
* Dnm1 (125349549): dynamin-1 isoform X1 [K01528; EC 3.6.5.5]
* Atp6v1a (125351701): V-type proton ATPase catalytic subunit A [K02145; EC 7.1.2.2]
* Cacna1b (125352032): voltage-dependent N-type calcium channel subunit alpha-1B [K04849]
* Ap2m1 (125352055): AP-2 complex subunit mu [K11826]
* Slc32a1 (125352370): vesicular inhibitory amino acid transporter [K15015]
* Atp6v1g2 (125352821): V-type proton ATPase subunit G 2 [K02152]
* Snap25 (125353263): synaptosomal-associated protein 25 [K18211]
* Slc1a7 (125354301): excitatory amino acid transporter 5 [K05618]
* Atp6v0b (125355046): V-type proton ATPase 21 kDa proteolipid subunit c'' [K03661]
* Slc6a9 (125355048): sodium- and chloride-dependent glycine transporter 1 [K05038]
* Atp6v1b1 (125356310): V-type proton ATPase subunit B, kidney isoform [K02147]
* Atp6v1c2 (125356732): V-type proton ATPase subunit C 2 isoform X1 [K02148]
* Atp6v1e2 (125356904): V-type proton ATPase subunit E 2 [K02150]
* Rims1 (125357176): LOW QUALITY PROTEIN: regulating synaptic membrane exocytosis protein 1 [K15291]
* Slc6a11 (125358135): sodium- and chloride-dependent GABA transporter 3 [K05044]
* Slc6a1 (125358136): sodium- and chloride-dependent GABA transporter 1 [K05034]
* Atp6v0d1 (125358293): V-type proton ATPase subunit d 1 [K02146]
* Slc6a2 (125358440): sodium-dependent noradrenaline transporter [K05035]
* Slc1a1 (125358744): excitatory amino acid transporter 3 [K05612]
* Atp6v1g3 (125359245): V-type proton ATPase subunit G 3 [K02152]
* Slc17a8 (125359659): vesicular glutamate transporter 3 isoform X1 [K12302]
* 125359760: AP-2 complex subunit mu-1 [K11826]
* Dnm3 (125360255): dynamin-3 isoform X1 [K01528; EC 3.6.5.5]
* Atp6v1h (125360434): V-type proton ATPase subunit H isoform X1 [K02144]
* Atp6v0d2 (125360442): V-type proton ATPase subunit d 2 isoform X1 [K02146]
* Atp6v1c1 (125360506): V-type proton ATPase subunit C 1 [K02148]
* Syt1 (125360931): synaptotagmin-1 isoform X1 [K15290]
* Stx3 (125361230): syntaxin-3 isoform X1 [K08486]
* Tcirg1 (125361311): V-type proton ATPase 116 kDa subunit a 3 [K02154]
* Slc1a2 (125361368): excitatory amino acid transporter 2 [K05613]
* Slc17a6 (125361405): vesicular glutamate transporter 2 isoform X1 [K12302]
* Slc6a5 (125361465): sodium- and chloride-dependent glycine transporter 2 [K05038]
* Ap2a2 (125362746): AP-2 complex subunit alpha-2 isoform X1 [K11824]
* Atp6v1d (125363222): V-type proton ATPase subunit D [K02149]
* Cplx4 (125364168): complexin-4 [K15295]
* Cplx1 (125364478): complexin-1 [K15294]
* 125364758: V-type H+-transporting ATPase subunit G [K02152]
* Vamp2 (125365860): vesicle-associated membrane protein 2 isoform X1 [K13504]
* Slc6a4 (125365908): sodium-dependent serotonin transporter [K05037]
* Cltc (125366135): clathrin heavy chain 1 isoform X1 [K04646]
* Ap2b1 (125366451): AP-2 complex subunit beta isoform X1 [K11825]
* Nsf (125366516): vesicle-fusing ATPase [K06027; EC 3.6.4.6]
* Atp6v0a1 (125366546): V-type proton ATPase 116 kDa subunit a 1 isoform X1 [K02154]
* Slc1a3 (125367605): excitatory amino acid transporter 1 isoform X1 [K05614]
* Slc6a3 (125367624): sodium-dependent dopamine transporter [K05036]
* Napa (125367895): alpha-soluble NSF attachment protein [K15296]
* Stx1a (125368288): syntaxin-1A isoform X1 [K04560]
* Cplx3 (125368500): complexin-3 [K15295]

## Compounds on the reference map, across all species
ATP; L-Glutamate; Glycine; Calcium cation; H+; 4-Aminobutanoate; Histamine; L-Noradrenaline; Serotonin; Acetylcholine; Dopamine; Leu-enkephalin

Name of this pathway: Synaptic vesicle cycle - Perognathus longimembris pacificus (Pacific pocket mouse)
KEGG pathway plop04721
Class: Organismal Systems > Nervous system

Communication between neurons is mediated by the release of neurotransmitter from synaptic vesicles (SVs). At the nerve terminal, SVs cycle through repetitive episodes of exocytosis and endocytosis. SVs are filled with neurotransmitters by active transport. The loaded SVs are then docked at a specialized region of the presynaptic plasma membrane known as the active zone, where they undergo a priming reaction. Upon arrival of an action potential, Ca2+ enters through voltage-gated channels and neurotransmitter is released by exocytosis, usually in less than a millisecond. After fusion, the vesicle is retrieved by endocytosis and reloaded for another round of exocytosis.

## Related pathways
* Endocytosis; Glutamatergic synapse; Cholinergic synapse; Serotonergic synapse; GABAergic synapse; Dopaminergic synapse
